Organism: Mus musculus (translated from human by orthology)
Evidence: text mining, prediction, high-throughput screens or automatic expansion of pathway diagrams; not curated as such by hand

Text-mined or predicted regulation:
Transcription factors without a cited paper, each regulates transcription of [this gene product]: Egr1 [ENCODE-proximal]; Stat1 [PAZAR, DoRothEA confidence D]

Target: Hars1
Identifier: Q61035
Protein name: Histidine--tRNA ligase, cytoplasmic